Isopentenyl diphosphate biosynthesis via DXP pathway in Actinomadura verrucosospora

Class: Isoprenoid biosynthesis. Proteins placed by automatic annotation (unreviewed entries).

Sub-pathway: isopentenyl diphosphate from 1-deoxy-D-xylulose 5-phosphate
Step 1 of 6: 1-deoxy-D-xylulose-5-phosphate reductoisomerase (EC 1.1.1.267). Genes: dxr (ACTIVE_7730, A0A7D3ZK59)
  2-C-methyl-D-erythritol 4-phosphate + NADP(+) = 1-deoxy-D-xylulose 5-phosphate + NADPH + H(+) [RHEA:13717]
Step 2 of 6: 2-C-methyl-D-erythritol 4-phosphate cytidylyltransferase (EC 2.7.7.60). Genes: ispD (ACTIVE_6729, A0A7D3VXJ0)
  2-C-methyl-D-erythritol 4-phosphate + CTP + H(+) = 4-CDP-2-C-methyl-D-erythritol + diphosphate [RHEA:13429]
Step 3 of 6: 4-(cytidine 5'-diphospho)-2-C-methyl-D-erythritol kinase (EC 2.7.1.148). Genes: ispE (ACTIVE_3852, A0A7D3VVP4)
  4-CDP-2-C-methyl-D-erythritol + ATP = 4-CDP-2-C-methyl-D-erythritol 2-phosphate + ADP + H(+) [RHEA:18437]
Step 4 of 6: 2-C-methyl-D-erythritol 2,4-cyclodiphosphate synthase (EC 4.6.1.12). Genes: ispF (ACTIVE_4257, A0A7D3VZB1)
  4-CDP-2-C-methyl-D-erythritol 2-phosphate = 2-C-methyl-D-erythritol 2,4-cyclic diphosphate + CMP [RHEA:23864]
Step 5 of 6: (E)-4-hydroxy-3-methylbut-2-enyl-diphosphate synthase (flavodoxin) (EC 1.17.7.3). Genes: ispG (ACTIVE_7732, A0A7D3VZN7)
  (2E)-4-hydroxy-3-methylbut-2-enyl diphosphate + oxidized [flavodoxin] + H2O + 2 H(+) = 2-C-methyl-D-erythritol 2,4-cyclic diphosphate + reduced [flavodoxin] [RHEA:43604]
Step 6 of 6: 4-hydroxy-3-methylbut-2-enyl diphosphate reductase (EC 1.17.7.4). Genes: ispH (ACTIVE_3723, A0A7D4A3Z9)
  isopentenyl diphosphate + 2 oxidized [2Fe-2S]-[ferredoxin] + H2O = (2E)-4-hydroxy-3-methylbut-2-enyl diphosphate + 2 reduced [2Fe-2S]-[ferredoxin] + 2 H(+) [RHEA:24488]
  dimethylallyl diphosphate + 2 oxidized [2Fe-2S]-[ferredoxin] + H2O = (2E)-4-hydroxy-3-methylbut-2-enyl diphosphate + 2 reduced [2Fe-2S]-[ferredoxin] + 2 H(+) [RHEA:24825]
